EMBL GEMs Desulfocapsa sulfexigens DSM 10523: Alanine and Aspartate Metabolism
Organism: Desulfocapsa sulfexigens DSM 10523
4 reactions and 8 genes.
The model file names no subsystems; reactions are grouped by the subsystem or pathway that their identifiers have in BiGG, VMH, KEGG or MetaCyc, so a group may be only a fragment of its pathway.

1. Alanine racemase (ALAR), EC 5.1.1.1
   L-Alanine ⇌ D-Alanine  (cytosol)
   Genes: WP_015404877.1

2. L-asparaginase (ASNN), EC 3.5.1.38
   L-Asparagine + H2O → L-Aspartate + Ammonium  (cytosol)
   Genes: WP_015402912.1

3. Asparagine synthase (glutamine-hydrolysing) (ASNS1), EC 6.3.5.4
   L-Aspartate + ATP + L-Glutamine + H2O → AMP + L-Asparagine + L-Glutamate + H+ + Diphosphate  (cytosol)
   Genes: WP_015404026.1 or WP_015404050.1

4. Aspartate transaminase (ASPTA), EC 2.6.1.1
   2-Oxoglutarate + L-Aspartate ⇌ L-Glutamate + Oxaloacetate  (cytosol)
   Genes: WP_015404430.1 or WP_015405483.1 or WP_015405713.1 or WP_015405753.1